# Vesicle trafficking > post-Golgi trafficking > vesicle tethering > TRAPP-III-complex-specific components

Organism: Eucalyptus grandis
Source: MapMan bin assignment (PLAZA 5.0)

Vesicle trafficking > post-Golgi trafficking > vesicle tethering > TRAPP-III-complex-specific components > component TRAPPC8/TRS85 (1):
- LOC104446909 (trafficking protein particle complex subunit 8)

Vesicle trafficking > post-Golgi trafficking > vesicle tethering > TRAPP-III-complex-specific components > component TRAPPC11 (1):
- LOC104419556 (trafficking protein particle complex subunit 11)

Vesicle trafficking > post-Golgi trafficking > vesicle tethering > TRAPP-III-complex-specific components > component TRAPPC12 (1):
- LOC104418242 (trafficking protein particle complex subunit 12)

Identifier: 22.3.4.7
Parent bin: Vesicle trafficking > post-Golgi trafficking > vesicle tethering
Child terms with annotated genes: Vesicle trafficking > post-Golgi trafficking > vesicle tethering > TRAPP-III-complex-specific components > component TRAPPC8/TRS85 (1); Vesicle trafficking > post-Golgi trafficking > vesicle tethering > TRAPP-III-complex-specific components > component TRAPPC11 (1); Vesicle trafficking > post-Golgi trafficking > vesicle tethering > TRAPP-III-complex-specific components > component TRAPPC12 (1)
